# Lipid metabolism > glycerolipid biosynthesis > diacylglycerol > phosphatidate phosphatase (LPP-epsilon)

Organism: Solanum lycopersicum
Source: MapMan bin assignment (PLAZA 5.0)

Genes assigned to this bin (3):
- LOC101244637 (lipid phosphate phosphatase epsilon 2, chloroplastic)
- Solyc02g062570.4
- Solyc02g084970.4

Identifier: 5.2.2.4
Parent bin: Lipid metabolism > glycerolipid biosynthesis > diacylglycerol
